Molybdopterin biosynthesis in Microbacterium thalassium

Class: Cofactor biosynthesis. Proteins placed by automatic annotation (unreviewed entries).

Member: molybdopterin molybdotransferase (EC 2.10.1.1). Genes: HD594_003154 (A0A7X0FSF3)
  adenylyl-molybdopterin + molybdate = Mo-molybdopterin + AMP + H(+) [RHEA:35047]
Member: GTP 3',8-cyclase (EC 4.1.99.22). Genes: moaA (HD594_003115, A0A7X0FSB1)
  GTP + AH2 + S-adenosyl-L-methionine = (8S)-3',8-cyclo-7,8-dihydroguanosine 5'-triphosphate + 5'-deoxyadenosine + L-methionine + A + H(+) [RHEA:49576]
Member: cyclic pyranopterin monophosphate synthase (EC 4.6.1.17). Genes: moaC (HD594_003155, A0A7X0FTE8)
  (8S)-3',8-cyclo-7,8-dihydroguanosine 5'-triphosphate = cyclic pyranopterin phosphate + diphosphate [RHEA:49580]
Other members. Genes: HD594_003159 (A0A7X0FTR4)
